Fatty acid biosynthesis in Asticcacaulis benevestitus DSM 16100 = ATCC BAA-896

Class: Lipid metabolism. Proteins placed by automatic annotation (unreviewed entries).

Member: enoyl-[acyl-carrier-protein] reductase (NADH) (EC 1.3.1.9). Genes: ABENE_03340 (V4RSJ5)
  a 2,3-saturated acyl-[ACP] + NAD(+) = a (2E)-enoyl-[ACP] + NADH + H(+) [RHEA:10240]
Member: beta-ketoacyl-[acyl-carrier-protein] synthase III (EC 2.3.1.180). Genes: fabH (ABENE_06610, V4PH16)
  malonyl-[ACP] + acetyl-CoA + H(+) = 3-oxobutanoyl-[ACP] + CO2 + CoA [RHEA:12080]
Member: 3-hydroxyacyl-[acyl-carrier-protein] dehydratase (EC 4.2.1.59); trans-2-decenoyl-[acyl-carrier-protein] isomerase (EC 5.3.3.14). Genes: fabA (ABENE_03330, V4Q0K3)
  a (3R)-hydroxyacyl-[ACP] = a (2E)-enoyl-[ACP] + H2O [RHEA:13097]
  (3R)-hydroxydecanoyl-[ACP] = (2E)-decenoyl-[ACP] + H2O [RHEA:41860]
  (2E)-decenoyl-[ACP] = (3Z)-decenoyl-[ACP] [RHEA:23568]
Member: 3-oxoacyl-[acyl-carrier-protein] reductase (EC 1.1.1.100). Genes: ABENE_02385 (V4Q930)
  a (3R)-hydroxyacyl-[ACP] + NADP(+) = a 3-oxoacyl-[ACP] + NADPH + H(+) [RHEA:17397]
Member: beta-ketoacyl-[acyl-carrier-protein] synthase I (EC 2.3.1.41); beta-ketoacyl-[acyl-carrier-protein] synthase II (EC 2.3.1.179). Genes: ABENE_02375 (V4RT75)
  a fatty acyl-[ACP] + malonyl-[ACP] + H(+) = a 3-oxoacyl-[ACP] + holo-[ACP] + CO2 [RHEA:22836]
  (9Z)-hexadecenoyl-[ACP] + malonyl-[ACP] + H(+) = 3-oxo-(11Z)-octadecenoyl-[ACP] + holo-[ACP] + CO2 [RHEA:55040]
Other members. Genes: ABENE_02225 (V4Q3S3), acpP (ABENE_02380, V4Q3U9)
